Glucosinolate biosynthesis in Rickettsia slovaca (strain 13-B)
Subsystem of Path2Models BMID000000140482, a genome-scale metabolic model of Rickettsia slovaca (strain 13-B). It holds 3 reactions and 2 genes.
The model assigns no subsystems; reactions are grouped by the KEGG pathway of their KEGG reaction, so a group may be only a fragment of its pathway. Arrows are two-way because the pipeline did not curate directions.

1. L-Valine:2-oxoglutarate aminotransferase (MNXR32586_i), EC 2.6.1.42, 2.6.1.6
   3-methyl-2-oxobutanoate + L-glutamate ⇌ L-valine zwitterion + 2-oxoglutarate  (intracellular)
   Genes: RSL_RS03055 [Rsl_691] or MetaCyc_GJCO_594_MONOMER

2. L-Isoleucine:2-oxoglutarate aminotransferase (MNXR31743_i), EC 2.6.1.42, 2.6.1.67
   2-oxoglutarate + L-isoleucine zwitterion ⇌ (S)-3-methyl-2-oxovalerate + L-glutamate  (intracellular)
   Genes: RSL_RS03055 [Rsl_691] or MetaCyc_GJCO_594_MONOMER

3. L-Leucine:2-oxoglutarate aminotransferase (MNXR31792_i), EC 2.6.1.42, 2.6.1.6, 2.6.1.67
   4-methyl-2-oxopentanoate + L-glutamate ⇌ L-leucine zwitterion + 2-oxoglutarate  (intracellular)
   Genes: RSL_RS03055 [Rsl_691] or MetaCyc_GJCO_594_MONOMER

Genes: RSL_RS03055, MetaCyc_GJCO_594_MONOMER